Purine biosynthesis in Jeotgalicoccus saudimassiliensis 13MG44

Genome GCF_000756715.1 (Bacilli); 14 of 20 orthologous groups present.

- PurF, Glutamine phosphoribosylpyrophosphate amidotransferase (COG0034; EC 2.4.2.14): RZ44_RS10440 (WP_035811171.1, 472 aa)
- PurD, Phosphoribosylamine-glycine ligase (COG0151; EC 6.3.4.13): RZ44_RS01860 (WP_035807853.1, 420 aa), RZ44_RS10460 (WP_035811182.1, 416 aa)
- PurN, Folate-dependent phosphoribosylglycinamide formyltransferase (COG0299; EC 2.1.2.2): RZ44_RS10450 (WP_035811176.1, 189 aa)
- PurL1, Phosphoribosylformylglycinamidine (FGAM) synthase, synthetase domain (COG0046; EC 6.3.5.3): RZ44_RS10435 (WP_035811169.1, 722 aa)
- PurM, Phosphoribosylaminoimidazole (AIR) synthetase (COG0150; EC 6.3.3.1): RZ44_RS10445 (WP_035811174.1, 340 aa)
- PurK, Phosphoribosylaminoimidazole carboxylase (NCAIR synthetase) (COG0026; EC 6.3.4.18): RZ44_RS10430 (WP_035811167.1, 375 aa)
- PurE, Phosphoribosylcarboxyaminoimidazole (NCAIR) mutase (COG0041; EC 5.4.99.18): RZ44_RS10425 (WP_035811165.1, 160 aa)
- PurC, Phosphoribosylaminoimidazole-succinocarboxamide (SAICAR) synthase (COG0152; EC 6.3.2.6): RZ44_RS08090 (WP_035810236.1, 229 aa)
- PurB, Adenylosuccinate lyase (COG0015; EC 4.3.2.2): RZ44_RS10605 (WP_035811241.1, 431 aa)
- PurH, Phosphoribosylaminoimidazolecarboxamide formyltransferase (AICAR transformylase) (COG0138; EC 2.1.2.3): RZ44_RS10455 (WP_035811179.1, 491 aa)
- PurA, Adenylosuccinate synthase (COG0104; EC 6.3.4.4): RZ44_RS07835 (WP_035810162.1, 430 aa)
- GuaB, IMP dehydrogenase/GMP reductase (COG0516; EC 1.1.1.205): RZ44_RS06685 (WP_035809766.1, 327 aa), RZ44_RS08070 (WP_035810231.1, 489 aa)
- GuaA1, GMP synthase, glutamine amidotransferase domain (COG0518; EC 6.3.5.2): RZ44_RS08075 (WP_035810233.1, 514 aa)
- GuaA2, GMP synthase, PP-ATPase domain/subunit (COG0519; EC 6.3.5.2): RZ44_RS08075 (WP_035810233.1, 514 aa)
Not found in this genome: PurT (COG0027), PurU (COG0788), PurL2 (COG0047), PurS (COG1828), PurP (COG1759), PurO (COG3363)
